EMBL GEMs Pusillimonas noertemannii BS8: Aromatic Compound degradation
Organism: Pusillimonas noertemannii BS8
7 reactions and 7 genes.
The model file names no subsystems; reactions are grouped by the subsystem or pathway that their identifiers have in BiGG, VMH, KEGG or MetaCyc, so a group may be only a fragment of its pathway.

1. Benzoylsuccinyl-CoA thiolase
   Coenzyme A + 4 H+ + O-Succinylbenzoyl-CoA ⇌ Succinyl-CoA + Benzoyl-CoA  (cytosol)

2. Benzyl alcohol dehydrogenase, EC 1.1.1.90
   Nicotinamide adenine dinucleotide + Benzyl alcohol ⇌ H+ + Nicotinamide adenine dinucleotide - reduced + Benzaldehyde  (cytosol)
   Genes: WP_026067733.1

3. Benzaldehyde dehydrogenase, EC 1.2.1.29
   H2O + Nicotinamide adenine dinucleotide + Benzaldehyde → 2 H+ + Nicotinamide adenine dinucleotide - reduced + Benzoate  (cytosol)
   Genes: WP_017522584.1

4. Benzoate CoA ligase, EC 6.2.1.25
   ATP + Coenzyme A + 4 H+ + Benzoate → AMP + Diphosphate + Benzoyl-CoA  (cytosol)
   Genes: WP_017525216.1

5. VNDH 2, EC 1.2.1.64
   H2O + Nicotinamide adenine dinucleotide + 4-Hydroxybenzaldehyde → 4-Hydroxybenzoate + 2 H+ + Nicotinamide adenine dinucleotide - reduced  (cytosol)
   Genes: WP_017522584.1 or WP_017522968.1

6. 4-hydroxybenzoate--coenzyme A ligase, EC 6.2.1.27
   4-Hydroxybenzoate + ATP + Coenzyme A → AMP + Diphosphate + 4 hydroxybenoyl CoA  (cytosol)
   Genes: WP_017525216.1

7. 4-hydroxybenzoylCoA reducatse
   6 H+ + 4 hydroxybenoyl CoA + Ferredoxin (reduced form 4:2) → H2O + Benzoyl-CoA + Ferredoxin (oxidized form 4:2)  (cytosol)
   Genes: WP_017522608.1 and WP_017522609.1 and WP_051019194.1

Genes: WP_017522608.1, WP_017522609.1, WP_051019194.1, WP_017525216.1, WP_026067733.1, WP_017522584.1, WP_017522968.1